Valine, leucine, and isoleucine metabolism in Mucispirillum schaedleri ASF457
Subsystem of AGORA2 Mucispirillum schaedleri ASF457, a genome-scale metabolic model of Mucispirillum schaedleri ASF457, version 2.01. It holds 21 reactions and 11 genes.
Reactions are grouped by the subsystem they have in other AGORA2 strains.

- (R)-2,3-Dihydroxy-3-methylpentanoate + NADP+ <=> (R)-3-Hydroxy-3-methyl-2-oxopentanoate + H+ + NADPH in the cytoplasm. (R)-2,3-Dihydroxy-3-methylpentanoate:NADP+ oxidoreductase (EC 1.1.1.86), encoded by N508_RS04830. MetaNetX MNXR83171.
- (S)-2-Aceto-2-hydroxybutanoate <=> (R)-3-Hydroxy-3-methyl-2-oxopentanoate in the cytoplasm. (S)-2-Aceto-2-hydroxybutanoate isomerase (EC 1.1.1.86, 5.4.99.3), encoded by N508_RS04830. MetaNetX MNXR76597.
- (R)-2,3-Dihydroxy-3-methylbutanoate => 3-methyl-2-oxobutanoate + H2O in the cytoplasm. dihydroxy-acid dehydratase (2,3-dihydroxy-3-methylbutanoate) (EC 4.2.1.9), encoded by N508_RS04845. MetaNetX MNXR68691.
- 3-Carboxy-3-hydroxy-4-methylpentanoate + CoA + H+ <=> 3-methyl-2-oxobutanoate + Acetyl-CoA + H2O in the cytoplasm. 3-methyl-2-oxobutanoate synthase (EC 2.3.3.13, 4.1.3.12), encoded by N508_RS03770. MetaNetX MNXR3135.
- 2-Oxoglutarate + L-valine <=> 3-methyl-2-oxobutanoate + L-glutamate in the cytoplasm. Valine Transaminase (EC 2.6.1.42, 2.6.1.6), encoded by N508_RS05305. KEGG R01214; MetaNetX MNXR96230.
- 2-Oxoglutarate + L-isoleucine <=> 3-methyl-2-oxopentanoate + L-glutamate in the cytoplasm. Isoleucine Transaminase (EC 2.6.1.42), encoded by N508_RS05305. Rhea 24804; KEGG R02199; MetaNetX MNXR96228.
- 3-methyl-2-oxopentanoate + CoA + NAD+ => 2-methylbutanoyl-CoA(4-) + CO2 + NADH in the cytoplasm. 2-oxoisovalerate dehydrogenase (acylating; 3-methyl-2-oxopentanoate) (EC 1.2.1.25), no gene assigned. MetaNetX MNXR79602.
- 2-Oxoglutarate + L-leucine <=> 4-methyl-2-oxopentanoate + L-glutamate in the cytoplasm. Leucine Transaminase (EC 2.6.1.42, 2.6.1.6, 2.6.1.67), encoded by N508_RS05305. Rhea 18324; KEGG R01090; MetaNetX MNXR96229.
- 4-methyl-2-oxopentanoate + CoA + NAD+ <=> CO2 + Isovaleryl-CoA + NADH in the cytoplasm. 2-oxoisovalerate dehydrogenase (acylating; 4-methyl-2-oxopentaoate) (EC 1.2.1.25), no gene assigned. MetaNetX MNXR3955.
- (R)-2,3-Dihydroxy-3-methylpentanoate => 3-methyl-2-oxopentanoate + H2O in the cytoplasm. Dihydroxy-acid dehydratase (2,3-dihydroxy-3-methylpentanoate) (EC 4.2.1.9), encoded by N508_RS04845. MetaNetX MNXR79704.
- 3-Carboxy-2-hydroxy-4-methylpentanoate + NAD+ <=> 3-Carboxy-4-methyl-2-oxopentanoate + H+ + NADH in the cytoplasm. 3-isopropylmalate dehydrogenase (EC 1.1.1.85), encoded by N508_RS08090. MetaNetX MNXR3132.
- 3-Carboxy-2-hydroxy-4-methylpentanoate <=> 2-Isopropylmaleate + H2O in the cytoplasm. 3-isopropylmalate dehydratase (EC 4.2.1.33), encoded by N508_RS03660 or N508_RS03655 or (N508_RS03660 and N508_RS03655). MetaNetX MNXR3134.
- 2-Isopropylmaleate + H2O <=> 3-Carboxy-3-hydroxy-4-methylpentanoate in the cytoplasm. 2-isopropylmalate hydratase (EC 4.2.1.33), encoded by N508_RS03660 or N508_RS03655 or (N508_RS03655 and N508_RS03660). MetaNetX MNXR3133.
- (R)-2,3-Dihydroxy-3-methylbutanoate + NADP+ <=> (S)-2-Acetolactate + H+ + NADPH in the cytoplasm. ketol-acid reductoisomerase (2,3-dihydroxy-3-methylbutanoate) (EC 1.1.1.86), encoded by N508_RS04830. MetaNetX MNXR69294.
- (S)-2-Acetolactate + Thiamine diphosphate <=> Hydroxy ethyl Thiamin diphosphate + Pyruvate in the cytoplasm. 2-Acetolactate pyruvate-lyase (carboxylating) (EC 2.2.1.6), encoded by N508_RS04840 and N508_RS04835. MetaNetX MNXR70454.
- 2-Oxobutanoate + Hydroxy ethyl Thiamin diphosphate <=> (S)-2-Aceto-2-hydroxybutanoate + Thiamine diphosphate in the cytoplasm. (S)-2-Aceto-2-hydroxybutanoate pyruvate-lyase (carboxylating) (EC 2.2.1.6), encoded by N508_RS04835 and N508_RS04840. MetaNetX MNXR79679.
- H+ + Pyruvate + Thiamine diphosphate => CO2 + Hydroxy ethyl Thiamin diphosphate in the cytoplasm. pyruvatethiamin diphosphate acetaldehydetransferase (EC 2.2.1.6), encoded by N508_RS04840 and N508_RS04835. MetaNetX MNXR73600.
- (S)-2-Acetolactate <=> 2-Oxo-3-hydroxyisovalerate in the cytoplasm. (S)-2-Acetolactate isomerase (EC 5.4.99.3, 1.1.1.86), encoded by N508_RS04830. MetaNetX MNXR74397.
- (R)-2,3-Dihydroxy-3-methylbutanoate + NADP+ <=> 2-Oxo-3-hydroxyisovalerate + H+ + NADPH in the cytoplasm. ketol-acid reductoisomerase (2,3-dihydroxy-3-methylbutanoate) (EC 1.1.1.86), encoded by N508_RS04830. MetaNetX MNXR74267.
- 2-methylacetoacetyl-CoA(4-) + CoA => Acetyl-CoA + Propanoyl-CoA in the cytoplasm. 2-Methylacetyl-CoA thiolase (EC 2.3.1.16), encoded by N508_RS02960. MetaNetX MNXR342.
- Acetoacetate + Succinyl-CoA => Acetoacetyl-CoA + Succinate in the cytoplasm. 3-oxoacid CoA-transferase (Succinyl-CoA: acetoacetate) (EC 2.8.3.5), encoded by N508_RS02950 and unknown gene.

Genes: N508_RS04830, N508_RS03770, N508_RS04835, N508_RS04840, N508_RS04845, N508_RS05305, N508_RS08090, N508_RS03660, N508_RS03655, N508_RS02960, N508_RS02950